Valine, leucine and isoleucine biosynthesis - Alcaligenes aquatilis
KEGG pathway aaqu00290
Organism: Alcaligenes aquatilis (Prokaryotes > Bacteria > Betaproteobacteria > Alcaligenes)
Derived from the reference map by orthology, which does not show that the pathway is active here.
Class: Metabolism > Amino acid metabolism

Valine/isoleucine biosynthesis, pyruvate => valine / 2-oxobutanoate => isoleucine (module M00019, complete in this genome):
1) Pyruvate => (S)-2-Acetolactate. (S)-2-Acetolactate + CO2 <=> 2 Pyruvate (R00226, EC 2.2.1.6). Catalysed by acetolactate synthase I/II/III large subunit: D3M96_13195, ilvB (D3M96_00510), ilvB (D3M96_14130); acetolactate synthase I/III small subunit: D3M96_14125.
2) (S)-2-Acetolactate <=> 3-Hydroxy-3-methyl-2-oxobutanoic acid (R05071, EC 1.1.1.86). Catalysed by ketol-acid reductoisomerase: D3M96_00070, D3M96_14120.
3) 3-Hydroxy-3-methyl-2-oxobutanoic acid <=> (R)-2,3-Dihydroxy-3-methylbutanoate. (R)-2,3-Dihydroxy-3-methylbutanoate + NADP+ <=> 3-Hydroxy-3-methyl-2-oxobutanoic acid + NADPH + H+ (R04440, EC 1.1.1.86). Catalysed by ketol-acid reductoisomerase: D3M96_00070, D3M96_14120.
- Alternative to steps 2-3: (S)-2-Acetolactate => (R)-2,3-Dihydroxy-3-methylbutanoate. (R)-2,3-Dihydroxy-3-methylbutanoate + NADP+ <=> (S)-2-Acetolactate + NADPH + H+ (R04439, EC 1.1.1.86). Catalysed by ketol-acid reductoisomerase: D3M96_00070, D3M96_14120.
4) (R)-2,3-Dihydroxy-3-methylbutanoate => 3-Methyl-2-oxobutanoic acid. (R)-2,3-Dihydroxy-3-methylbutanoate <=> 3-Methyl-2-oxobutanoic acid + H2O (R04441, EC 4.2.1.9). Catalysed by dihydroxy-acid dehydratase: D3M96_01955, ilvD (D3M96_18560).
5) 3-Methyl-2-oxobutanoic acid => L-Valine. L-Valine + 2-Oxoglutarate <=> 3-Methyl-2-oxobutanoic acid + L-Glutamate (R01214, EC 2.6.1.42). Catalysed by branched-chain amino acid aminotransferase: D3M96_01455.
6) New starting compound: 2-Oxobutanoate => (S)-2-Aceto-2-hydroxybutanoate. Pyruvate + 2-Oxobutanoate <=> (S)-2-Aceto-2-hydroxybutanoate + CO2 (R08648, EC 2.2.1.6). Catalysed by acetolactate synthase I/II/III large subunit: D3M96_13195, ilvB; acetolactate synthase I/III small subunit: D3M96_14125.
7) (S)-2-Aceto-2-hydroxybutanoate <=> (R)-3-Hydroxy-3-methyl-2-oxopentanoate (R05069, EC 1.1.1.86). Catalysed by ketol-acid reductoisomerase: D3M96_00070, D3M96_14120.
8) (R)-3-Hydroxy-3-methyl-2-oxopentanoate <=> (R)-2,3-Dihydroxy-3-methylpentanoate. (R)-2,3-Dihydroxy-3-methylpentanoate + NADP+ <=> (R)-3-Hydroxy-3-methyl-2-oxopentanoate + NADPH + H+ (R05068, EC 1.1.1.86). Catalysed by ketol-acid reductoisomerase: D3M96_00070, D3M96_14120.
9) (R)-2,3-Dihydroxy-3-methylpentanoate => (S)-3-Methyl-2-oxopentanoic acid. (R)-2,3-Dihydroxy-3-methylpentanoate <=> (S)-3-Methyl-2-oxopentanoic acid + H2O (R05070, EC 4.2.1.9). Catalysed by dihydroxy-acid dehydratase: D3M96_01955, ilvD.
10) (S)-3-Methyl-2-oxopentanoic acid => L-Isoleucine. L-Isoleucine + 2-Oxoglutarate <=> (S)-3-Methyl-2-oxopentanoic acid + L-Glutamate (R02199, EC 2.6.1.42). Catalysed by branched-chain amino acid aminotransferase: D3M96_01455.

Leucine biosynthesis, 2-oxoisovalerate => 2-oxoisocaproate (module M00432, complete in this genome):
1) 3-Methyl-2-oxobutanoic acid + Acetyl-CoA => alpha-Isopropylmalate. alpha-Isopropylmalate + CoA <=> Acetyl-CoA + 3-Methyl-2-oxobutanoic acid + H2O (R01213, EC 2.3.3.13). Catalysed by 2-isopropylmalate synthase: leuA (D3M96_00640), leuA (D3M96_09435).
2) alpha-Isopropylmalate <=> (2R,3S)-3-Isopropylmalate. alpha-Isopropylmalate <=> 2-Isopropylmaleate + H2O (R03968, EC 4.2.1.33). Catalysed by 3-isopropylmalate/(R)-2-methylmalate dehydratase large subunit: leuC (D3M96_11625); 3-isopropylmalate/(R)-2-methylmalate dehydratase small subunit: leuD (D3M96_11620). Then: (2R,3S)-3-Isopropylmalate <=> 2-Isopropylmaleate + H2O (R04001, EC 4.2.1.33). Catalysed by 3-isopropylmalate/(R)-2-methylmalate dehydratase large subunit: leuC; 3-isopropylmalate/(R)-2-methylmalate dehydratase small subunit: leuD.
3) (2R,3S)-3-Isopropylmalate => 4-Methyl-2-oxopentanoate. (2R,3S)-3-Isopropylmalate + NAD+ <=> (2S)-2-Isopropyl-3-oxosuccinate + NADH + H+ (R04426, EC 1.1.1.85). Catalysed by 3-isopropylmalate dehydrogenase: leuB (D3M96_11615). Then: 4-Methyl-2-oxopentanoate + CO2 <=> (2S)-2-Isopropyl-3-oxosuccinate (R01652). Non-enzymatic.

Isoleucine biosynthesis, pyruvate => 2-oxobutanoate (module M00535, partly present):
1) Pyruvate => (R)-2-Methylmalate. Reaction R07399. No gene is listed for this step.
2) (R)-2-Methylmalate => 2-Methylmaleate. (R)-2-Methylmalate <=> 2-Methylmaleate + H2O (R03896, EC 4.2.1.35). Catalysed by 3-isopropylmalate/(R)-2-methylmalate dehydratase large subunit: leuC; 3-isopropylmalate/(R)-2-methylmalate dehydratase small subunit: leuD.
3) 2-Methylmaleate => D-erythro-3-Methylmalate. 2-Methylmaleate + H2O <=> D-erythro-3-Methylmalate (R03898, EC 4.2.1.35). Catalysed by 3-isopropylmalate/(R)-2-methylmalate dehydratase large subunit: leuC; 3-isopropylmalate/(R)-2-methylmalate dehydratase small subunit: leuD.
4) D-erythro-3-Methylmalate => 2-Oxobutanoate. 2-Oxobutanoate + CO2 + NADH + H+ <=> D-erythro-3-Methylmalate + NAD+ (R00994, EC 1.1.1.85). Catalysed by 3-isopropylmalate dehydrogenase: leuB.

Further reactions:
- L-Threonine => 2-Oxobutanoate. L-Threonine <=> 2-Oxobutanoate + Ammonia (R00996, EC 4.3.1.19). Catalysed by threonine dehydratase: ilvA (D3M96_17390), D3M96_19765; L-serine/L-threonine ammonia-lyase: D3M96_19705.
- 3-Methyl-2-oxobutanoic acid <=> L-Valine. L-Valine + Pyruvate <=> 3-Methyl-2-oxobutanoic acid + L-Alanine (R01215, EC 2.6.1.66). Catalysed by alanine-synthesizing transaminase: D3M96_12920.
- L-Leucine <=> 4-Methyl-2-oxopentanoate. L-Leucine + 2-Oxoglutarate <=> 4-Methyl-2-oxopentanoate + L-Glutamate (R01090, EC 2.6.1.42). Catalysed by branched-chain amino acid aminotransferase: D3M96_01455.

Compounds on the reference map, across all species:
Pyruvate; Acetyl-CoA; 2-Oxobutanoate; L-Leucine; 3-Methyl-2-oxobutanoic acid; L-Valine; L-Threonine; 4-Methyl-2-oxopentanoate; L-Isoleucine; (S)-3-Methyl-2-oxopentanoic acid; 2-Methylmaleate; alpha-Isopropylmalate; (R)-2-Methylmalate; 2-Isopropylmaleate; 3-Hydroxy-3-methyl-2-oxobutanoic acid; (2S)-2-Isopropyl-3-oxosuccinate; (R)-2,3-Dihydroxy-3-methylbutanoate; (2R,3S)-3-Isopropylmalate; (S)-2-Aceto-2-hydroxybutanoate; (R)-2,3-Dihydroxy-3-methylpentanoate; (S)-2-Acetolactate; D-erythro-3-Methylmalate; (R)-3-Hydroxy-3-methyl-2-oxopentanoate

Modules complete in this genome:
- Valine/isoleucine biosynthesis, pyruvate => valine / 2-oxobutanoate => isoleucine (M00019)
- Isoleucine biosynthesis, threonine => 2-oxobutanoate => isoleucine (M00570)
- Leucine biosynthesis, 2-oxoisovalerate => 2-oxoisocaproate (M00432)

Related pathways:
- Glycine, serine and threonine metabolism; Valine, leucine and isoleucine degradation; Pyruvate metabolism
